Folate biosynthesis in Bacillus selenitireducens MLS10

Genome GCF_000093085.1 (Bacilli); 7 of 9 orthologous groups present.

- FolE, GTP cyclohydrolase I (COG0302; EC 3.5.4.16): BSEL_RS10900 (WP_013173064.1, 191 aa)
  GTP + H2O = 7,8-dihydroneopterin 3'-triphosphate + formate + H(+)
- NIF3, GTP cyclohydrolase II (COG0327; EC 3.5.4.16): BSEL_RS11915 (WP_013173266.1, 373 aa)
  GTP + H2O = 7,8-dihydroneopterin 3'-triphosphate + formate + H(+)
- FolB, Dihydroneopterin aldolase (COG1539; EC 4.1.2.25): BSEL_RS00395 (WP_013171054.1, 124 aa)
  7,8-dihydroneopterin = 6-hydroxymethyl-7,8-dihydropterin + glycolaldehyde
- FolK, 7,8-dihydro-6-hydroxymethylpterin-pyrophosphokinase (COG0801; EC 2.7.6.3): BSEL_RS00400 (WP_013171055.1, 173 aa)
  6-hydroxymethyl-7,8-dihydropterin + ATP = (7,8-dihydropterin-6-yl)methyl diphosphate + AMP + H(+)
- FolP, Dihydropteroate synthase (COG0294; EC 2.5.1.15): BSEL_RS00390 (WP_013171053.1, 286 aa)
  (7,8-dihydropterin-6-yl)methyl diphosphate + 4-aminobenzoate = 7,8-dihydropteroate + diphosphate
- FolC, Folylpolyglutamate synthase/Dihydrofolate synthase (COG0285; EC 6.3.2.12;EC 6.3.2.17): BSEL_RS04470 (WP_013171809.1, 430 aa), BSEL_RS07425 (WP_013172371.1, 406 aa)
  7,8-dihydropteroate + L-glutamate + ATP = 7,8-dihydrofolate + ADP + phosphate + H(+); (6S)-5,6,7,8-tetrahydrofolyl-(gamma-L-Glu)(n) + L-glutamate + ATP = (6S)-5,6,7,8-tetrahydrofolyl-(gamma-L-Glu)(n+1) + ADP + phosphate + H(+)
- FolA, Dihydrofolate reductase (COG0262; EC 1.5.1.3): BSEL_RS01615 (WP_013171270.1, 180 aa), BSEL_RS05975 (WP_013172103.1, 161 aa)
  (6S)-5,6,7,8-tetrahydrofolate + NADP(+) = 7,8-dihydrofolate + NADPH + H(+)
Not found in this genome: FolE2 (COG1469), PhoA (COG1785)
